Organism: Sphingomonas jatrophae. Proteins placed by automatic annotation (unreviewed entries).

Member: phosphogluconate dehydratase (EC 4.2.1.12). Genes: edd (SAMN05192580_0997, A0A1I6JWL3)
  6-phospho-D-gluconate = 2-dehydro-3-deoxy-6-phospho-D-gluconate + H2O [RHEA:17277]

Pathway: Entner-Doudoroff pathway (carbohydrate metabolism) in Sphingomonas jatrophae.
